Short day regulated expression of florigens

Organism: Trifolium pratense
Source: Plant Reactome R-TPR-8934108; GO: inflorescence development (GO:0010229)

Inferred computationally, by protein orthology, from the curated rice pathway; names of forms and residue numbers follow that pathway's proteins.

Part of: Inflorescence development

Steps, following the curated links (steps without a link are placed after those that make their inputs):

Reaction 1: Formation of LC2:VIL2 complex
Inputs: Homologues of LC2 + Homologues of VIL2
Outputs: LC2:VIL2
Takes place in: nucleoplasm
Where:
  Homologues of LC2 = any of LOC123887356, LOC123907073
  Homologues of VIL2 = any of LOC123885718, Tp57577_TGAC_v2_gene21710
  LC2:VIL2 = complex of Homologues of LC2, Homologues of VIL2

Reaction 2: Expression of LF
Outputs: Tp57577_TGAC_v2_gene6589
Takes place in: nucleoplasm
Inhibitors (-): LC2:VIL2

Reaction 3: Expression of Hd1 under short day photoperiod
Outputs: Tp57577_TGAC_v2_gene3285
Takes place in: nucleoplasm
Inhibitors (-): Tp57577_TGAC_v2_gene6589
Followed by: step 4

Reaction 4: Expression of Ghd8 under short day photoperiod
Outputs: Tp57577_TGAC_v2_gene2207
Takes place in: nucleoplasm
Positive regulators: Tp57577_TGAC_v2_gene3285

Reaction 5: Homodimerization of HAF1
Inputs: 2 Homologues of HAF1
Outputs: HAF1 homodimer
Takes place in: nucleoplasm
Where:
  Homologues of HAF1 = any of LOC123907254, Tp57577_TGAC_v2_gene3771
  HAF1 homodimer = complex of 2 Homologues of HAF1

Reaction 6: Binding of HAF1 to Hd1
Inputs: HAF1 homodimer + Tp57577_TGAC_v2_gene3285
Outputs: Hd1:HAF1
Takes place in: nucleoplasm
Enzyme or catalyst: HAF1 homodimer, ubiquitin protein ligase activity
Where:
  Hd1:HAF1 = complex of HAF1 homodimer, Tp57577_TGAC_v2_gene3285

Reaction 7: Ubiquitin mediated degradation of Hd1
Inputs: Hd1:HAF1
Outputs: Tp57577_TGAC_v2_gene3285 {ubiquitinylated lysine}
Takes place in: nucleoplasm

Reaction 8: Expression of MADS50 (ABA-independent)
Outputs: Tp57577_TGAC_v2_gene39721
Takes place in: nucleoplasm
Positive regulators: Mild drought [cytosol]

Members (10): LOC123885718, LOC123887356, LOC123907073, LOC123907254, Tp57577_TGAC_v2_gene21710, Tp57577_TGAC_v2_gene2207, Tp57577_TGAC_v2_gene3285, Tp57577_TGAC_v2_gene3771, Tp57577_TGAC_v2_gene39721, Tp57577_TGAC_v2_gene6589